One carbon pool by folate in Deinococcus actinosclerus
Subsystem of KBase model GCF_001507665.1, a genome-scale metabolic model of Deinococcus actinosclerus. It holds 6 reactions and 5 genes.
The model file names no subsystems; reactions are grouped by the subsystem or pathway that their identifiers have in BiGG, VMH, KEGG or MetaCyc, so a group may be only a fragment of its pathway.

reaction | equation | compartment | EC | gene rule | PMID
5,10-methylenetetrahydrofolate:NADP+ oxidoreductase | NADP + 5-10-Methylenetetrahydrofolate <=> NADPH + 5-10-Methenyltetrahydrofolate | cytosol | 1.5.1.5 | AUC44_RS09645 | -
5,10-Methenyltetrahydrofolate 5-hydrolase(decyclizing) | H2O + 5-10-Methenyltetrahydrofolate <=> H+ + 10-Formyltetrahydrofolate | cytosol | 3.5.4.9 | AUC44_RS09645 | -
5-Formyltetrahydrofolate cyclo-ligase (ADP-forming) | ATP + 5-Formyltetrahydrofolate => ADP + Phosphate + 5-10-Methenyltetrahydrofolate | cytosol | 6.3.3.2 | AUC44_RS12055 | -
5,6,7,8-Tetrahydrofolate:NADP+ oxidoreductase | NADP + Tetrahydrofolate <=> NADPH + H+ + Dihydrofolate | cytosol | 1.5.1.3 | AUC44_RS14725 and AUC44_RS14340 and AUC44_RS15945 | -
Dihydrofolate:NADP+ oxidoreductase | NADP + Dihydrofolate <=> NADPH + H+ + Folate | cytosol | 1.5.1.3 | AUC44_RS14725 and AUC44_RS14340 and AUC44_RS15945 | -
5-methyltetrahydrofolate:NAD+ oxidoreductase | NADH + H+ + 5-10-Methylenetetrahydrofolate => NAD + 5-Methyltetrahydrofolate | cytosol | 1.5.1.20 | - | -

Genes: AUC44_RS09645, AUC44_RS12055, AUC44_RS14725, AUC44_RS14340, AUC44_RS15945